L-homocysteine biosynthesis in Platysternon megacephalum

Class: Amino-acid biosynthesis. Proteins placed by automatic annotation (unreviewed entries).

Sub-pathway: L-homocysteine from S-adenosyl-L-homocysteine
Step 1 of 1: adenosylhomocysteinase (EC 3.13.2.1). Genes: DR999_PMT18089 (A0A4D9DR37), DR999_PMT18308 (A0A4D9DR86)
  S-adenosyl-L-homocysteine + H2O = L-homocysteine + adenosine [RHEA:21708]
